Organism: Candidatus Erwinia dacicola. Proteins placed by automatic annotation (unreviewed entries).

Sub-pathway: 5-aminolevulinate from L-glutamyl-tRNA(Glu)
Step 1 of 2: glutamyl-tRNA reductase (EC 1.2.1.70). Genes: hemA (ACZ87_01058, A0A1E7Z467)
  (S)-4-amino-5-oxopentanoate + tRNA(Glu) + NADP(+) = L-glutamyl-tRNA(Glu) + NADPH + H(+) [RHEA:12344]
Step 2 of 2: glutamate-1-semialdehyde 2,1-aminomutase (EC 5.4.3.8). Genes: hemL (ACZ87_02853, A0A1E7Z073)
  (S)-4-amino-5-oxopentanoate = 5-aminolevulinate [RHEA:14265]

Sub-pathway: coproporphyrinogen-III from 5-aminolevulinate
Step 1 of 4: porphobilinogen synthase (EC 4.2.1.24). Genes: hemB (ACZ87_02784, A0A1E7YWF5)
  2 5-aminolevulinate = porphobilinogen + 2 H2O + H(+) [RHEA:24064]
Step 2 of 4: hydroxymethylbilane synthase (EC 2.5.1.61). Genes: hemC (ACZ87_00625, A0A1E7Z0I0)
  4 porphobilinogen + H2O = hydroxymethylbilane + 4 NH4(+) [RHEA:13185]
Step 3 of 4: uroporphyrinogen-III synthase (EC 4.2.1.75). Genes: ACZ87_00626 (A0A1E7Z0F5)
  hydroxymethylbilane = uroporphyrinogen III + H2O [RHEA:18965]
Step 4 of 4: uroporphyrinogen decarboxylase (EC 4.1.1.37). Genes: hemE (ACZ87_02926, A0A328TIG6)
  uroporphyrinogen III + 4 H(+) = coproporphyrinogen III + 4 CO2 [RHEA:19865]

Sub-pathway: protoporphyrinogen-IX from coproporphyrinogen-III (O2 route)
Step 1 of 1: coproporphyrinogen oxidase (EC 1.3.3.3). Genes: hemF (ACZ87_03193, A0A1E7YVK6)
  coproporphyrinogen III + O2 + 2 H(+) = protoporphyrinogen IX + 2 CO2 + 2 H2O [RHEA:18257]

Sub-pathway: protoporphyrin-IX from protoporphyrinogen-IX
Step 1 of 1: protoporphyrinogen IX dehydrogenase (quinone) (EC 1.3.5.3). Genes: hemG (ACZ87_02713, A0A328TM27)
  protoporphyrinogen IX + 3 a ubiquinone = protoporphyrin IX + 3 a ubiquinol [RHEA:63936]
  protoporphyrinogen IX + 3 a quinone = protoporphyrin IX + 3 a quinol [RHEA:65032]
  protoporphyrinogen IX + 3 a menaquinone = protoporphyrin IX + 3 a menaquinol [RHEA:27409]

Pathway: protoporphyrin-IX biosynthesis (porphyrin-containing compound metabolism) in Candidatus Erwinia dacicola.
